# Symmetric Acroleukopathy

Organism: Mus musculus
Source: Rat Genome Database disease ontology annotations
Evidence codes: ISO sequence orthology

Genes annotated directly (1):
- Aip (aryl-hydrocarbon receptor-interacting protein): ISO from ClinVar PMID:25741868

Identifier: DOID:9001520
Parent terms: is a pigmentation disease
